One subsystem of AGORA2 Paraclostridium bifermentans Cbm, a genome-scale metabolic model of Paraclostridium bifermentans Cbm, version 2.01: 14 reactions and 9 genes.
Reactions are grouped by the subsystem they have in other AGORA2 strains.

1. 1-deoxy-D-xylulose 5-phosphate synthase, EC 4.1.3.37
   Glyceraldehyde 3-phosphate + H+ + Pyruvate → CO2 + 1-deoxy-D-xylulose 5-phosphate  (cytoplasm)
   Genes: Paraclostridium_bifermentans_Cbm__.RAST.CDS.2826

2. 1-deoxy-D-xylulose reductoisomerase, reversible, EC 1.1.1.267
   1-deoxy-D-xylulose 5-phosphate + H+ + NADPH ⇌ 2-C-methyl-D-erythritol 4-phosphate + NADP+  (cytoplasm)
   Genes: Paraclostridium_bifermentans_Cbm__.RAST.CDS.3129

3. 2-C-methyl-D-erythritol 4-phosphate cytidylyltransferase, EC 2.7.7.60
   2-C-methyl-D-erythritol 4-phosphate + CTP + H+ → 4-(cytidine 5-diphospho)-2-C-methyl-D-erythritol + Diphosphate  (cytoplasm)
   Genes: Paraclostridium_bifermentans_Cbm__.RAST.CDS.2021 or Paraclostridium_bifermentans_Cbm__.RAST.CDS.2988

4. 4-(cytidine 5-diphospho)-2-C-methyl-D-erythritol kinase, EC 2.7.1.148
   4-(cytidine 5-diphospho)-2-C-methyl-D-erythritol + ATP → 2-phospho-4-(cytidine 5-diphospho)-2-C-methyl-D-erythritol + ADP + H+  (cytoplasm)
   Genes: Paraclostridium_bifermentans_Cbm__.RAST.CDS.1853

5. 2-C-methyl-D-erythritol 2,4-cyclodiphosphate synthase, EC 4.6.1.12
   2-phospho-4-(cytidine 5-diphospho)-2-C-methyl-D-erythritol → 2-C-methyl-D-erythritol 2,4-cyclodiphosphate + CMP  (cytoplasm)
   Genes: Paraclostridium_bifermentans_Cbm__.RAST.CDS.2022

6. 2C-methyl-D-erythritol 2,4 cyclodiphosphate dehydratase, EC 1.17.7.1
   2-C-methyl-D-erythritol 2,4-cyclodiphosphate + NADH → 1-hydroxy-2-methyl-2-(E)-butenyl 4-diphosphate + H2O + NAD+  (cytoplasm)
   Genes: Paraclostridium_bifermentans_Cbm__.RAST.CDS.3131

7. 1-hydroxy-2-methyl-2-(E)-butenyl 4-diphosphate reductase (dmpp), EC 1.17.1.2
   1-hydroxy-2-methyl-2-(E)-butenyl 4-diphosphate + H+ + NADH → Dimethylallyl diphosphate + H2O + NAD+  (cytoplasm)
   Genes: Paraclostridium_bifermentans_Cbm__.RAST.CDS.326

8. 4-hydroxy-3-methylbut-2-enyl diphosphate reductase (NADP), reversible, EC 1.17.1.2
   1-hydroxy-2-methyl-2-(E)-butenyl 4-diphosphate + H+ + NADPH ⇌ Dimethylallyl diphosphate + H2O + NADP+  (cytoplasm)
   Genes: Paraclostridium_bifermentans_Cbm__.RAST.CDS.326

9. 1-hydroxy-2-methyl-2-(E)-butenyl 4-diphosphate reductase (ipdp), EC 1.17.1.2
   1-hydroxy-2-methyl-2-(E)-butenyl 4-diphosphate + H+ + NADH → H2O + Isopentenyl diphosphate + NAD+  (cytoplasm)
   Genes: Paraclostridium_bifermentans_Cbm__.RAST.CDS.326

10. geranylgeranyltranstransferase, EC 2.5.1.81
   2-trans,6-trans,10-trans-geranylgeranyl diphosphate(3-) + Isopentenyl diphosphate → all-trans-Pentaprenyl diphosphate + Diphosphate  (cytoplasm)
   Genes: Paraclostridium_bifermentans_Cbm__.RAST.CDS.1768

11. trans-pentaprenyltranstransferase, EC 2.5.1.90
   Isopentenyl diphosphate + all-trans-Pentaprenyl diphosphate → all-trans-Hexaprenyl diphosphate + Diphosphate  (cytoplasm)
   Genes: Paraclostridium_bifermentans_Cbm__.RAST.CDS.1768

12. trans-hexaprenyltranstransferase, EC 2.5.1.30
   all-trans-Hexaprenyl diphosphate + Isopentenyl diphosphate → all-trans-Heptaprenyl diphosphate + Diphosphate  (cytoplasm)
   Genes: unknown gene and Paraclostridium_bifermentans_Cbm__.RAST.CDS.1768

13. all-trans-Heptaprenyltransferase, EC 2.5.1.90
   all-trans-Heptaprenyl diphosphate + Isopentenyl diphosphate → all-trans-Octaprenyl diphosphate + Diphosphate  (cytoplasm)

14. isopentenyl-diphosphateNAD(P)+ oxidoreductase, EC 1.17.1.2
   1-hydroxy-2-methyl-2-(E)-butenyl 4-diphosphate + H+ + NADPH → H2O + Isopentenyl diphosphate + NADP+  (cytoplasm)
   Genes: Paraclostridium_bifermentans_Cbm__.RAST.CDS.326

Subsystem: Terpenoid backbone biosynthesis